DNA replication in Nyssa sinensis

Class: Genetic information processing. Proteins placed by automatic annotation (unreviewed entries).

Member: ribonucleoside-diphosphate reductase (EC 1.17.4.1). Genes: F0562_005664 (A0A5J5ALA1), F0562_027485 (A0A5J5B3U3), F0562_027486 (A0A5J5B5V7), F0562_003385 (A0A5J5BW94)
  a 2'-deoxyribonucleoside 5'-diphosphate + [thioredoxin]-disulfide + H2O = a ribonucleoside 5'-diphosphate + [thioredoxin]-dithiol [RHEA:23252]
